One subsystem of EMBL GEMs Nitrospirillum amazonense CBAmc CBAmC, a genome-scale metabolic model of Nitrospirillum amazonense CBAmc CBAmC: 101 reactions and 107 genes.
The model file names no subsystems; reactions are grouped by the subsystem or pathway that their identifiers have in BiGG, VMH, KEGG or MetaCyc, so a group may be only a fragment of its pathway.

- H+ + NADH + 2-Dehydro-D-gluconate -> D-Gluconate + NAD+ in the cytosol. 2-dehydro-D-gluconate reductase (NADH), encoded by WP_040846616.1 or WP_088875692.1.
- 5-Dehydro-D-gluconate + H+ + NADPH <-> D-Gluconate + NADP+ in the cytosol. 5-dehydro-D-gluconate reductase (EC 1.1.1.69), encoded by WP_040849430.1 or WP_088872819.1.
- H+ + NADPH + 2-Dehydro-D-gluconate -> D-Gluconate + NADP+ in the cytosol. 2-dehydro-D-gluconate reductase (NADPH) (EC 1.1.1.215), encoded by WP_040846616.1 or WP_088875692.1.
- H2O + 2-Hydroxyhepta-2-4-dienedioate -> 2,4-Dihydroxyhept-2-enedioate in the cytosol. 2hh24dd hydratase, encoded by WP_088872488.1.
- 2,4-Dihydroxyhept-2-enedioate -> Pyruvate + Succinic semialdehyde in the cytosol. 2,4-dihydroxyhept-2-ene-1,7-dioic acid aldolase (EC 4.1.2.52), no gene assigned.
- 2-Dehydro-3-deoxy-D-galactonate 6-phosphate <-> Glyceraldehyde 3-phosphate + Pyruvate in the cytosol. 2-dehydro-3-deoxy-6-phosphogalactonate aldolase (EC 4.1.2.55), encoded by WP_088875130.1.
- D-Tagatose 1,6-biphosphate <-> Dihydroxyacetone phosphate + Glyceraldehyde 3-phosphate in the cytosol. Tagatose-bisphosphate aldolase (EC 4.1.2.40), no gene assigned.
- Glycerol 3-phosphate + NADP+ <-> Dihydroxyacetone phosphate + H+ + NADPH in the cytosol. Glycerol-3-phosphate dehydrogenase (NADP) (EC 1.1.1.94), encoded by WP_088870718.1.
- Methylisocitrate <-> Pyruvate + Succinate in the cytosol. Methylisocitrate lyase (EC 4.1.3.30), encoded by WP_088874532.1.
- Propanoyl-CoA + Succinate -> Propionate (n-C3:0) + Succinyl-CoA in the cytosol. Propanoyl-CoA: succinate CoA-transferase (EC 2.8.3.1), encoded by WP_088873600.1 or WP_088873647.1.
- ATP + CoA + Propionate (n-C3:0) -> ADP + Phosphate + Propanoyl-CoA in the cytosol. Acetate-CoA ligase (ADP-forming) (EC 6.2.1.13), encoded by WP_004273591.1.
- Phosphate + Propanoyl-CoA -> CoA + Propanoyl phosphate in the cytosol. Phosphate acetyltransferase (EC 2.3.1.8), no gene assigned.
- ADP + Propanoyl phosphate <-> ATP + Propionate (n-C3:0) in the cytosol. Propionate kinase (EC 2.7.2.15), encoded by WP_088874026.1 or WP_088875002.1.
- Succinyl-CoA -> (S)-Methylmalonyl-CoA in the cytosol. Methylmalonyl-CoA mutase, encoded by WP_088874065.1.
- H+ + (S)-Methylmalonyl-CoA -> CO2 + Propanoyl-CoA in the cytosol. Methylmalonyl-CoA decarboxylase (EC 4.1.1.9), no gene assigned.
- (R)-Methylmalonyl-CoA <-> (S)-Methylmalonyl-CoA in the cytosol. Methylmalonyl-CoA epimerase (EC 5.1.99.1), encoded by WP_088871388.1 or WP_088873499.1.
- Succinyl-CoA -> (R)-Methylmalonyl-CoA in the cytosol. Methylmalonyl-CoA mutase (EC 5.4.99.2), encoded by WP_088874065.1.
- D-Ribulose 5-phosphate <-> D-Arabinose 5-phosphate in the cytosol. Arabinose-5-phosphate isomerase (EC 5.3.1.13), encoded by WP_088873952.1.
- N-acetylmuramate 6-phosphate + H2O -> N-Acetyl-D-glucosamine 6-phosphate + D-Lactate in the cytosol. N-acetylmuramate 6-phosphate hydrolase (EC 4.2.1.126), encoded by WP_088874975.1.
- N-Acetyl-D-glucosamine 6-phosphate + H2O -> Acetate + D-Glucosamine 6-phosphate in the cytosol. N-acetylglucosamine-6-phosphate deacetylase (EC 3.5.1.25), encoded by WP_088870778.1 or WP_088875576.1 or WP_088875747.1.
- N-Acetyl-D-mannosamine 6-phosphate <-> N-Acetyl-D-glucosamine 6-phosphate in the cytosol. N-acetylmannosamine 6-phosphate epimerase (EC 5.1.3.9), no gene assigned.
- N-Acetylneuraminate -> N-Acetyl-D-mannosamine + Pyruvate in the cytosol. N-Acetylneuraminate lyase (EC 4.1.3.3), no gene assigned.
- N-Acetyl-D-mannosamine + ATP -> N-Acetyl-D-mannosamine 6-phosphate + ADP + H+ in the cytosol. N-acetyl-D-mannosamine kinase (EC 2.7.1.60), encoded by WP_088872339.1.
- Methanol + NAD+ <-> Formaldehyde + H+ + NADH in the cytosol. Alcohol dehydrogenase (methanol) (EC 1.1.1.244), encoded by WP_088873687.1 or WP_088875772.1.
- D-Glyceraldehyde + H+ + NADH <-> Glycerol + NAD+ in the cytosol. Alcohol dehydrogenase (glycerol) (EC 1.1.1.72), encoded by WP_088873537.1 or WP_088873687.1 or WP_088874078.1.
- ATP + Glycerol -> ADP + Glycerol 3-phosphate + H+ in the cytosol. Glycerol kinase (EC 2.7.1.30), encoded by WP_088870651.1.
- NAD+ + Butanol <-> Butanal + H+ + NADH in the cytosol. Alcohol dehydrogenase (butanol) (EC 1.1.1, 1.1.1.-), encoded by WP_088873687.1.
- Butanal + H2O + NAD+ -> Butyrate (n-C4:0) + 2 H+ + NADH in the cytosol. Aldehyde dehydrogenase (butanal, NAD), encoded by WP_088872917.1.
- H2O + NAD+ + Phenylacetaldehyde <-> 2 H+ + NADH + Phenylacetic acid in the cytosol. Aldehyde dehydrogenase (phenylacetaldehyde, NAD) (EC 1.2.1.5), encoded by WP_088872911.1 or WP_088875773.1.
- ATP + CoA + Phenylacetic acid -> AMP + Phenylacetyl-CoA + Diphosphate in the cytosol. Phenylacetate-CoA ligase (EC 6.2.1.30), encoded by WP_088874473.1.
- H2O + NADP+ + Propanal -> 2 H+ + NADPH + Propionate (n-C3:0) in the cytosol. Aldehyde dehydrogenase (propanal, NADP), encoded by WP_088874727.1.
- Allantoate + 2 H+ + 2 H2O -> CO2 + 2 Ammonium + (-)-Ureidoglycolate in the cytosol. Allantoate amidohydrolase (EC 3.5.3.9), encoded by WP_088875163.1.
- D-Altronate -> 2-Dehydro-3-deoxy-D-gluconate + H2O in the cytosol. Altronate hydrolase (EC 4.2.1.7), encoded by WP_088874677.1.
- 2-Dehydro-3-deoxy-D-gluconate + ATP -> 2-Dehydro-3-deoxy-D-gluconate 6-phosphate + ADP + H+ in the cytosol. 2-dehydro-3-deoxygluconokinase (EC 2.7.1.45), encoded by WP_088871516.1.
- D Arabinose <-> D-Ribulose in the cytosol. L-fucose isomerase (EC 5.3.1.3), encoded by WP_088872232.1.
- L-Arabinose <-> L-Ribulose in the cytosol. L-arabinose isomerase (EC 5.3.1.4), no gene assigned.
- ATP + L-Ribulose -> ADP + H+ + L-Ribulose 5-phosphate in the cytosol. L-ribulokinase (L-ribulose) (EC 2.7.1.16), no gene assigned.
- L-Ribulose 5-phosphate <-> D-Xylulose 5-phosphate in the cytosol. L-ribulose-phosphate 4-epimerase (EC 5.1.3.4), encoded by WP_088873855.1.
- L-Arginine + H2O -> L-Citrulline + Ammonium in the cytosol. Arginine deiminase (EC 3.5.3.6), encoded by WP_088872443.1.
- H2O + 6pgg c -> D-Glucose 6-phosphate + D-Glucose in the cytosol. 6-phospho-beta-glucosidase, encoded by WP_088872445.1 or WP_088875587.1.
- D-Glucose 1-phosphate <-> D-Glucose 6-phosphate in the cytosol. Phosphoglucomutase (EC 5.4.2.5), encoded by WP_088870862.1.
- D-Glucose 6-phosphate + UDPglucose -> H+ + Alpha,alpha'-Trehalose 6-phosphate + UDP in the cytosol. Alpha,alpha-trehalose-phosphate synthase (UDP-forming) (EC 2.4.1.15), encoded by WP_088874758.1 or WP_088875278.1.
- H2O + Alpha,alpha'-Trehalose 6-phosphate -> Phosphate + Trehalose in the cytosol. Trehalose-phosphatase (EC 3.1.3.12), encoded by WP_088874026.1 or WP_088874758.1 or WP_088875002.1.
- Trehalose <-> Maltose in the cytosol. Maltose trehalose isomerase (EC 5.4.99.16), encoded by WP_088875375.1.
- H2O + Cyclic diguanosine monophosphate -> H+ + 5-Phosphoguanylyl(3->5)guanosine in the cytosol. 3,5-cyclic-nucleotide phosphodiesterase, encoded by WP_088871416.1 or WP_088871879.1 or WP_088872676.1 or WP_088872960.1 or WP_088873204.1 or WP_088873418.1 or WP_088874233.1 or WP_088875027.1.
- Cytidine + H2O -> Cytosine + D-Ribose in the cytosol. Cytidine hydrolase (EC 3.2.2.8), encoded by WP_088872641.1 or WP_088874192.1.
- ATP + D-Ribose -> ADP + H+ + Alpha-D-Ribose 5-phosphate in the cytosol. Ribokinase (EC 2.7.1.15), encoded by WP_088870810.1 or WP_088871147.1.
- ATP + Deoxyribose -> 2-Deoxy-D-ribose 5-phosphate + ADP + H+ in the cytosol. Deoxyribokinase (EC 2.7.1.15), encoded by WP_088871147.1.
- 2-Deoxy-D-ribose 5-phosphate -> Acetaldehyde + Glyceraldehyde 3-phosphate in the cytosol. Deoxyribose-phosphate aldolase (EC 4.1.2.4), encoded by WP_088870700.1.
- Acetaldehyde + H2O + NAD+ -> Acetate + 2 H+ + NADH in the cytosol. Aldehyde dehydrogenase (acetaldehyde, NAD) (EC 1.2.1.5), encoded by WP_088871530.1 or WP_088872917.1 or WP_088873038.1 or WP_088874727.1 or WP_088874838.1 or WP_088875773.1 or (WP_088871530.1 and WP_088875773.1).
- Acetaldehyde + H2O + NADP+ -> Acetate + 2 H+ + NADPH in the cytosol. Aldehyde dehydrogenase (acetaldehyde, NADP) (EC 1.2.1.5), encoded by WP_088874727.1.
- 2-Deoxy-D-ribose 1-phosphate <-> 2-Deoxy-D-ribose 5-phosphate in the cytosol. Phosphopentomutase 2 (deoxyribose) (EC 5.4.2.7), no gene assigned.
- D-tartrate -> H2O + Oxaloacetate in the cytosol. D(-)-tartrate dehydratase (EC 4.2.1.81), encoded by WP_088874350.1.
- ATP + D-Fructose 1-phosphate -> ADP + D-Fructose 1,6-bisphosphate + H+ in the cytosol. Fructose-1-phosphate kinase (EC 2.7.1.56), encoded by WP_088872866.1.
- D-Galactonate -> 2-Dehydro-3-deoxy-D-galactonate + H2O in the cytosol. Galactonate dehydratase (EC 4.2.1.6), encoded by WP_088872165.1 or WP_088874585.1 or WP_088875130.1.
- 2-Dehydro-3-deoxy-D-galactonate + ATP -> 2-Dehydro-3-deoxy-D-galactonate 6-phosphate + ADP + H+ in the cytosol. 2-dehydro-3-deoxygalactonokinase (EC 2.7.1.58), encoded by WP_088875131.1.
- H2O + Melibiose -> D-Galactose + D-Glucose in the cytosol. A-galactosidase (melibiose) (EC 3.2.1.22), encoded by WP_088870516.1 or WP_088874429.1.
- ATP + D-Galactose <-> ADP + Alpha-D-Galactose 1-phosphate + H+ in the cytosol. Galactokinase (EC 2.7.1.6), no gene assigned.
- Galactitol 1-phosphate + NAD+ <-> H+ + NADH + D-Tagatose 6-phosphate in the cytosol. Galactitol-1-phosphate dehydrogenase (EC 1.1.1.251, 1.1.1.), encoded by WP_040845067.1.
- ATP + D-Tagatose 6-phosphate -> ADP + H+ + D-Tagatose 1,6-biphosphate in the cytosol. Phosphofructokinase (EC 2.7.1.56), encoded by WP_088871832.1 or WP_088872866.1.
- D-Glucuronate <-> D-Fructuronate in the cytosol. Glucuronate isomerase (D-glucuronate) (EC 5.3.1.12), encoded by WP_088871526.1.
- D-Mannonate + NAD+ <-> D-Fructuronate + H+ + NADH in the cytosol. Mannonate oxidoreductase (EC 1.1.1.57), encoded by WP_088871517.1.
- D-Galacturonate <-> D-Tagaturonate in the cytosol. Glucuronate isomerase (D-galacturonate) (EC 5.3.1.12), encoded by WP_088871526.1.
- D-Altronate + NAD+ <-> H+ + NADH + D-Tagaturonate in the cytosol. Tagaturonate reductase (EC 1.1.1.58), no gene assigned.
- Hydroxypyruvate <-> 2-Hydroxy-3-oxopropanoate in the cytosol. Hydroxypyruvate isomerase (EC 5.3.1.22), encoded by WP_088871166.1.
- 2-Hydroxy-3-oxopropanoate + H+ + NADH <-> (R)-Glycerate + NAD+ in the cytosol. Tartronate semialdehyde reductase (EC 1.1.1.60), no gene assigned.
- H+ + Hydroxypyruvate + NADH -> (R)-Glycerate + NAD+ in the cytosol. Hydroxypyruvate reductase (NADH) (EC 1.1.1.81), encoded by WP_040846616.1 or WP_088870672.1 or WP_088871784.1 or WP_088874864.1 or WP_088875676.1 or WP_088875692.1.
- H+ + Hydroxypyruvate + NADPH -> (R)-Glycerate + NADP+ in the cytosol. Hydroxypyruvate reductase (NADPH) (EC 1.1.1.81), encoded by WP_040846616.1 or WP_088870672.1 or WP_088874864.1 or WP_088875692.1.
- Myo-Inositol + NADP+ <-> H+ + NADPH + 2-Inosose in the cytosol. Ketoinositol reductase, encoded by WP_088872499.1.
- H2O + Lactose -> D-Galactose + D-Glucose in the cytosol. B-galactosidase (EC 3.2.1.23), encoded by WP_088871226.1 or WP_088872525.1 or WP_088875157.1 or WP_088875589.1.
- H2O + Lactose -> D-Galactose + D-Glucose in the periplasm. B-galactosidase (EC 3.2.1.23), encoded by WP_088874054.1 or WP_088875157.1.
- H2O + L-Lactaldehyde + NAD+ -> 2 H+ + L-Lactate + NADH in the cytosol. Lactaldehyde dehydrogenase (EC 1.2.1.22), encoded by WP_088872917.1 or WP_088873537.1 or WP_088874727.1 or WP_088874838.1.
- D-Malate + NAD+ -> CO2 + NADH + Pyruvate in the cytosol. Malate decarboxylating oxidoreductase (decarboxylating) (EC 1.1.1.83), encoded by WP_088874872.1.
- 2-Methylcitrate -> Cis-2-Methylaconitate + H2O in the cytosol. 2-methylcitrate dehydratase (EC 4.2.1.79), no gene assigned.
- Cis-2-Methylaconitate + H2O <-> Methylisocitrate in the cytosol. 2-methylisocitrate dehydratase (EC 4.2.1.99), encoded by WP_088870594.1.
- H2O + Maltoheptaose -> D-Glucose + Maltohexaose in the cytosol. Maltodextrin glucosidase (maltoheptaose) (EC 3.2.1.20), encoded by WP_088870516.1 or WP_088875019.1.
- H2O + Maltohexaose -> D-Glucose + Maltopentaose in the cytosol. Maltodextrin glucosidase (maltohexaose) (EC 3.2.1.20), encoded by WP_088870516.1 or WP_088875019.1.
- H2O + Maltopentaose -> D-Glucose + Maltotetraose in the cytosol. Maltodextrin glucosidase (maltopentaose) (EC 3.2.1.74), encoded by WP_088870516.1 or WP_088875019.1.
- H2O + Maltotetraose -> D-Glucose + Maltotriose in the cytosol. Maltodextrin glucosidase (maltotetraose), encoded by WP_088870516.1 or WP_088875019.1.
- H2O + Maltotriose -> D-Glucose + Maltose in the cytosol. Maltodextrin glucosidase (maltotriose) (EC 3.2.1.20), encoded by WP_088870516.1 or WP_088875019.1.
- D-Mannonate -> 2-Dehydro-3-deoxy-D-gluconate + H2O in the cytosol. D-mannonate hydrolyase (EC 4.2.1.8), no gene assigned.
- 2-Phosphoglycolate + H2O -> Glycolate + Phosphate in the cytosol. Phosphoglycolate phosphatase (EC 3.1.3.18), encoded by WP_088872214.1 or WP_088873433.1.
- 6 H2O + Myo-Inositol hexakisphosphate -> Myo-Inositol + 6 Phosphate in the periplasm. Phytase (periplasm), encoded by WP_088872324.1 or WP_088874599.1.
- D-Mannose 1-phosphate <-> D-Mannose 6-phosphate in the cytosol. Phosphomannomutase (EC 5.4.2.8), encoded by WP_088871475.1 or WP_088875106.1.
- D-Mannose 6-phosphate <-> D-Fructose 6-phosphate in the cytosol. Mannose-6-phosphate isomerase (EC 5.3.1.8), encoded by WP_088875004.1.
- H2O + D-Mannose 6-phosphate -> D-Mannose + Phosphate in the cytosol. Mannose 6-phosphate phosphatase, encoded by WP_088870532.1.
- ATP + D-Mannose -> ADP + H+ + D-Mannose 6-phosphate in the cytosol. Hexokinase (D-mannose:ATP) (EC 2.7.1.7), encoded by WP_088871968.1.
- H2O + Sucrose -> D-Fructose + D-Glucose in the cytosol. Sucrose hydrolyzing enzyme (EC 3.2.1.48), encoded by WP_088875019.1.
- ATP + D-Fructose -> ADP + D-Fructose 6-phosphate + H+ in the cytosol. Hexokinase (D-fructose:ATP) (EC 2.7.1.4), encoded by WP_088871265.1 or WP_088871968.1 or WP_088875374.1.
- 2-Oxoglutarate + O2 + Taurine -> Aminoacetaldehyde + CO2 + H+ + Sulfite + Succinate in the cytosol. Taurine dioxygenase (EC 1.14.11.17), encoded by WP_088874384.1.
- UDPglucose <-> UDPgalactose in the cytosol. UDPglucose 4-epimerase (EC 5.1.3.2), encoded by WP_088873062.1 or WP_088873889.1 or WP_088873920.1 or WP_088875105.1 or WP_088875112.1.
- H2O + Uridine -> D-Ribose + Uracil in the cytosol. Uridine hydrolase (EC 3.2.2.3), encoded by WP_088872641.1 or WP_088874192.1.
- 4-Methyl-2-oxopentanoate + CoA + Ferredoxin (oxidized form 4:2) <-> CO2 + H+ + Isovaleryl-CoA + Ferredoxin (reduced form 4:2) in the cytosol. 4-methyl-2-oxopentaoate dehydrogenase (ferredoxin), no gene assigned.
- D-Xylose <-> D-Xylulose in the cytosol. Xylose isomerase (EC 5.3.1.5), no gene assigned.
- ATP + D-Xylulose -> ADP + H+ + D-Xylulose 5-phosphate in the cytosol. Xylulokinase (EC 2.7.1.17), no gene assigned.
- Formyl-CoA + Oxalate <-> Formate + Oxalyl-CoA in the cytosol. Formyl-CoA Transferase (EC 2.8.3.16), encoded by WP_088873213.1 or WP_088873265.1.
- H+ + Oxalyl-CoA -> CO2 + Formyl-CoA in the cytosol. Oxalyl-CoA decarboxylase (EC 4.1.1.8), no gene assigned.
- Gamma-glutamyl-gamma-butyraldehyde + H2O + NADP+ <-> Gamma-glutamyl-gamma aminobutyric acid + 2 H+ + NADPH in the cytosol. Gamma-glutamyl-gamma aminobutyric acid dehydrogenase (EC 1.2.1.-), encoded by WP_088874838.1.
- Gamma-glutamyl-gamma aminobutyric acid + H2O -> 4-Aminobutanoate + L-Glutamate in the cytosol. Gamma-glutamyl-gamma-aminobutyric acid hydrolase (EC 3.5.1.94), encoded by WP_088870462.1.
- ATP + L-Glutamate + Putrescine -> ADP + Gamma-glutamyl-putrescine + H+ + Phosphate in the cytosol. Gamma glutamyl putrescine synthase (EC 6.3.1.11), encoded by WP_088871694.1.
- Gamma-glutamyl-putrescine + H2O + O2 -> Gamma-glutamyl-gamma-butyraldehyde + Hydrogen peroxide + Ammonium in the cytosol. Gamma glutamyl putrescine oxidase, encoded by WP_088871696.1.

Subsystem: Alternate Carbon Metabolism